heme b biosynthesis I (aerobic)

Organism: Zea mays Il14H
Source: MaizeGDB_E2P2_Il14H E2P2 pathway table (computationally predicted pathway/genome database)

Identifier: HEME-BIOSYNTHESIS-II
Pathway class: Heme b Biosynthesis
Linked pathways: heme b -> protoheme + (2E,6E)-farnesyl diphosphate + H2O => ferroheme o + diphosphate; uroporphyrinogen-III -> tetrapyrrole biosynthesis I (from glutamate)
Evidence in the reference record: experimental

Summary (from the reference record of this pathway):
General background: Heme (protoheme, heme b) is an iron-containing prosthetic group found in many essential proteins including cytochromes and heme-containing globins. It is a porphyrin member of the cyclic tetrapyrroles. It is biosynthesized as protoheme, but different derivatives of protoheme can be formed that differ in modifications to the porphyrin ring, including how it is bound to the protein, such as for instance in heme o or heme d. The protoheme biosynthetic pathway shown here for plants is generally found in archae and some bacteria (including ECOLI) [PMID 13680202] [PMID 12177321] [PMID 16093570]. In all these organisms the tetrapyrrole biosynthesis pathway starts with glutamate (see tetrapyrrole biosynthesis I (from glutamate)). Plants biosynthesize heme and compounds derived from heme via glutamate for various biological functions such as photosynthetic and respiratory cytochromes (energy transduction), oxidases (catalase, peroxidase) employed for scavenging reactive oxygen species (ROS), hemoglobin including leghemoglobin (oxygen homeostasis) and cytochrome P450 for the production of specialized (secondary) metabolites [PMID 17416636]. There is a similar pathway for the biosynthesis of heme in E.coli and several other species of bacteria. However, it includes an enzyme, anaerobic coproporphyrinogen III oxidase (EC 1.3.99.22), that can catalyze the transition from coproporphyrinogen III to protoporphyrinogen IX without the need for molecular oxygen. This enzyme is found in many bacteria, but does not appear to be present in archaea or eukarya (the only reference for the enzyme in a eukaryote is in the organism Tetrahymena thermophila, but this finding is based on sequence analysis alone, and has not been verified biochemically) [PMID 12114526]. About the pathway: There are several branchpoints along the way from glutamate to heme that give rise to various other essential, structural related compounds of heme. One branch point at uroporphyrinogen-III leads to biosynthesis of siroheme (see siroheme biosynthesis), a heme-like prosthetic group that is found in only two but indispensable plant enzymes, sulfite and nitrite reductases [PMID 9006913]. A second branch point at protoporphyrin IX leads to biosynthesis of chlorophyll in plants (see 3,8-divinyl-chlorophyllide a biosynthesis I (aerobic, light-dependent)) and bacteriochlorophyll in photosynthetic bacteria. Two enzymes at that branchpoint, i.e. ferrochelatase [PMID 17416636] and Mg-chelatase decide whether protoporphyrin IX is channeled towards Mg-containing chlorophyllides or Fe-containing hemes. The two ferrochelatases (FC1 and FC2) found in Arabidopsis thaliana have been identified and characterized. The difference in expression pattern and localization between the two ferrochelatases has been interpreted as a division of the corresponding function. FC1 has been shown to be co-expressed with the entry enzyme of the tetrapyrrole biosynthesis I (from glutamate), i.e. glutamyl-tRNA reductase (HEMA2) and is involved under normal conditions in heme biosynthesis in non-photosynthetic tissues. However, under oxidative stress, FC1 together with HEMA2 is induced in photosynthetic tissues and contributes to heme supply for defensive hemoproteins such as cytochrome P450's. The other cooperative pair, i.e. FC2 and HEMA1 is involved under normal conditions in heme biosynthesis in photosynthetic tissues [PMID 17416636]. Two more enzymes involved in the heme biosynthesis have been characterized in Arabidopsis thaliana so far. Coproporphyrinogen III oxidase, which forms protoporphyrinogen IX by oxidative decarboxylation and protoporphyrinogen oxidase generating protoporphyrin IX the aforementioned branchpoint compound of the pathway [PMID 8982084].

Reactions in order:
1. uroporphyrinogen-III + 4 H+ => coproporphyrinogen III + 4 CO2 (EC 4.1.1.37; UROGENDECARBOX-RXN)
   enzyme: uroporphyrinogen decarboxylase, encoded by Zm00028ab016550, Zm00028ab164140, Zm00028ab165210, Zm00028ab175900, Zm00028ab368100
2. coproporphyrinogen III + dioxygen + 2 H+ => protoporphyrinogen IX + 2 CO2 + 2 H2O (EC 1.3.3.3; RXN0-1461)
   enzyme: coproporphyrinogen oxidase, encoded by Zm00028ab071970, Zm00028ab442780
3. protoporphyrinogen IX + 3 dioxygen => protoporphyrin IX + 3 hydrogen peroxide (EC 1.3.3.4; PROTOPORGENOXI-RXN)
   enzyme: protoporphyrinogen oxidase, encoded by Zm00028ab080130, Zm00028ab132360, Zm00028ab132370, Zm00028ab341020
4. protoporphyrin IX + Fe2+ => protoheme + 2 H+ (EC 4.98.1.1; PROTOHEMEFERROCHELAT-RXN; location: periplasm (sensu Gram-negative Bacteria), cytosol)
   enzyme: protoporphyrin ferrochelatase, encoded by Zm00028ab099560, Zm00028ab235960, Zm00028ab251400

Genes (14): Zm00028ab016550, Zm00028ab164140, Zm00028ab165210, Zm00028ab175900, Zm00028ab368100, Zm00028ab071970, Zm00028ab442780, Zm00028ab080130, Zm00028ab132360, Zm00028ab132370, Zm00028ab341020, Zm00028ab099560, Zm00028ab235960, Zm00028ab251400
